# Taurine and hypotaurine metabolism - Heyndrickxia sporothermodurans
KEGG pathway hspo00430
Organism: Heyndrickxia sporothermodurans (Prokaryotes > Bacteria > Bacilli > Heyndrickxia)
Derived from the reference map by orthology, which does not show that the pathway is active here.
Only part of this genome's gene assignments is listed here.
Class: Metabolism > Metabolism of other amino acids

Reactions:
- Acetyl-CoA <=> Acetyl phosphate. Acetyl-CoA + Orthophosphate <=> CoA + Acetyl phosphate (R00230, EC 2.3.1.8). Catalysed by phosphate acetyltransferase: pta (JGZ69_06515).
- L-Cysteate => Taurine. L-Cysteate <=> Taurine + CO2 (R01682, EC 4.1.1.15). Catalysed by glutamate decarboxylase: JGZ69_04825.
- L-Alanine <=> Pyruvate. L-Alanine + NAD+ + H2O <=> Pyruvate + Ammonia + NADH + H+ (R00396, EC 1.4.1.1). Catalysed by alanine dehydrogenase: ald (JGZ69_02135).
- 3-Sulfino-L-alanine => Hypotaurine. 3-Sulfino-L-alanine <=> Hypotaurine + CO2 (R02466, EC 4.1.1.15). Catalysed by glutamate decarboxylase: JGZ69_04825.

Modules complete in this genome:
- Phosphate acetyltransferase-acetate kinase pathway, acetyl-CoA => acetate (M00579)
